A KEGG organism pathway
Organism: Nostocales cyanobacterium HT-58-2 (Prokaryotes > Bacteria > Cyanobacteriota > unclassified Nostocales)
The steps and any description are KEGG's general ones. This genome's genes are matched to them by orthology.

Reactions
L-Methionine => S-Adenosyl-L-methionine. Orthophosphate + Diphosphate + S-Adenosyl-L-methionine <=> ATP + L-Methionine + H2O (R00177, EC 2.5.1.6). Catalysed by S-adenosylmethionine synthetase: BZZ01_01820, BZZ01_03320.
cis-beta-D-Glucosyl-2-hydroxycinnamate => cis-2-Hydroxycinnamate. cis-beta-D-Glucosyl-2-hydroxycinnamate + H2O <=> cis-2-Hydroxycinnamate + D-Glucose (R04998, EC 3.2.1.21). Catalysed by beta-glucosidase: BZZ01_31110; beta-glucosidase: BZZ01_08590.

Name of this pathway: Biosynthesis of various plant secondary metabolites - Nostocales cyanobacterium HT-58-2
KEGG pathway ncn00999
Class: Metabolism > Biosynthesis of other secondary metabolites
